Methylation pathways
Organism: Bos taurus. WikiPathways WP704.
This pathway was inferred from Homo sapiens pathway WP704.gpml (WP704_r137145) with a 88.0% conversion rate.
Classified as: classic metabolic pathway; protein modification pathway

This pathway describes the addition of methyl groups to small molecules. SAM, S-Adenosyl methionine, is utilized as a methyl donor and SAH is produced. This process is important in drug metabolism.

Proteins on this pathway have targeted assays available via the CPTAC Assay Portal.

Interactions:
- ATP -> Phosphate
- L-Methionine -> S-Adenosylmethionine (promoted by MAT1A:MAT2A:MAT2B complex)
- L-Methionine -> S-Adenosylmethionine
- S-Adenosylmethionine -> S-Adenosylhomocysteine
- Substrate -> O-methylated substrate (promoted by COMT)
- Substrate -> N-methylated substrate (promoted by PNMT:HNMT:INMT:NNMT complex)
- Substrate -> S-methylated substrate (promoted by TPMT)

Genes and proteins (9): MAT1A, MAT2A, TPMT, PNMT, MAT2B, HNMT, INMT, NNMT, COMT

Metabolites: N-methylated substrate, Phosphate, S-Adenosylhomocysteine, S-methylated substrate, Substrate, O-methylated substrate, S-Adenosylmethionine, ATP, L-Methionine

Diagram labels: SAM synthesis (co-substrate); O-methylation; N-methylation; S-methylation
References:
- Testa B et al. (2008) The biochemistry of drug metabolism--an introduction: part 4. reactions of conjugation and their enzymes. Chem Biodivers. PMID 19035562
- Weinshilboum RM (2006) Pharmacogenomics: catechol O-methyltransferase to thiopurine S-methyltransferase. Cell Mol Neurobiol. PMID 16807786